Organism: Lotus japonicus
Source: MapMan bin assignment (PLAZA 5.0)

Genes assigned to this bin (4):
Lj2g0011568, Lj1g0015260, Lj5g0005833, Lj5g0014049

MapMan bin: RNA biosynthesis > RNA polymerase II-dependent transcription > transcription co-activation > TFIId complex > component TAF8
Identifier: 15.3.4.2.6
Parent bin: RNA biosynthesis > RNA polymerase II-dependent transcription > transcription co-activation > TFIId complex
